Nicotinate and nicotinamide metabolism - Mannheimia glucosida
KEGG pathway mglu00760
Organism: Mannheimia glucosida (Prokaryotes > Bacteria > other Gammaproteobacteria > Mannheimia)
The steps and any description are KEGG's general ones. This genome's genes are matched to them by orthology.
Only part of this genome's gene assignments is listed here.
Class: Metabolism > Metabolism of cofactors and vitamins

[Reactions]
  Nicotinate D-ribonucleoside <=> Nicotinate. Nicotinate D-ribonucleoside + Orthophosphate <=> Nicotinate + alpha-D-Ribose 1-phosphate + H+ (R02295, EC 2.4.2.1). Catalysed by purine-nucleoside phosphorylase: deoD (ACJ7Z2_10355).
  Deamino-NAD+ => Nicotinate D-ribonucleotide. Deamino-NAD+ + H2O <=> AMP + Nicotinate D-ribonucleotide (R03004, EC 3.6.1.9). Catalysed by nucleoside triphosphate diphosphatase: mazG (ACJ7Z2_08240).
  NAD+ => Nicotinamide D-ribonucleotide. NAD+ + H2O <=> AMP + Nicotinamide D-ribonucleotide (R00103, EC 3.6.1.9). Catalysed by nucleoside triphosphate diphosphatase: mazG.
  NAD+ <=> NADP+. NADPH + NAD+ + H+ <=> NADP+ + NADH + H+ (R13176, EC 7.1.1.1). Catalysed by proton-translocating NAD(P)+ transhydrogenase subunit beta: pntB (ACJ7Z2_06905).
  Nicotinamide-beta-riboside <=> Nicotinamide. Nicotinamide-beta-riboside + Orthophosphate <=> Nicotinamide + alpha-D-Ribose 1-phosphate (R02294, EC 2.4.2.1). Catalysed by purine-nucleoside phosphorylase: deoD.
